Organism: Methyloceanibacter stevinii. Proteins placed by automatic annotation (unreviewed entries).

Sub-pathway: L-serine from 3-phospho-D-glycerate
Step 1 of 3: phosphoglycerate dehydrogenase (EC 1.1.1.95); 2-oxoglutarate reductase (EC 1.1.1.399). Genes: AUC70_05100 (A0A1E3VNJ6)
  (2R)-3-phosphoglycerate + NAD(+) = 3-phosphooxypyruvate + NADH + H(+) [RHEA:12641]
  (R)-2-hydroxyglutarate + NAD(+) = 2-oxoglutarate + NADH + H(+) [RHEA:49612]
Step 2 of 3: phosphoserine transaminase (EC 2.6.1.52). Genes: AUC70_13495 (A0A1E3VUN3)
  O-phospho-L-serine + 2-oxoglutarate = 3-phosphooxypyruvate + L-glutamate [RHEA:14329]

Pathway: L-serine biosynthesis (amino-acid biosynthesis) in Methyloceanibacter stevinii.
